A KEGG organism pathway
Organism: Mannheimia pernigra 17CN0883 (Prokaryotes > Bacteria > other Gammaproteobacteria > Mannheimia)
The steps and any description are KEGG's general ones. This genome's genes are matched to them by orthology.

Reactions:
* Succinate + Quinone => Fumarate + Hydroquinone. Quinone + Succinate <=> Hydroquinone + Fumarate (R02164, EC 1.3.5.1). Catalysed by succinate dehydrogenase flavoprotein subunit: frdA (HV560_01915); succinate dehydrogenase iron-sulfur subunit: HV560_01910; succinate dehydrogenase subunit C: frdC (HV560_01905); succinate dehydrogenase subunit D: frdD (HV560_01900).

Other genes on the map:
* HV560_06280: NAD(P)/FAD-dependent oxidoreductase [K03885; EC 1.6.5.9]
* HV560_08890: cytochrome ubiquinol oxidase subunit I [K00425; EC 7.1.1.7]
* cydB (HV560_08885): cytochrome d ubiquinol oxidase subunit II [K00426; EC 7.1.1.7]
* atpA (HV560_02310): F0F1 ATP synthase subunit alpha [K02111; EC 7.1.2.2, 7.2.2.1]
* atpD (HV560_02300): F0F1 ATP synthase subunit beta [K02112; EC 7.1.2.2, 7.2.2.1]
* atpG (HV560_02305): F0F1 ATP synthase subunit gamma [K02115]
* atpH (HV560_02315): F0F1 ATP synthase subunit delta [K02113]
* atpC (HV560_02295): F0F1 ATP synthase subunit epsilon [K02114]
* atpB (HV560_02330): F0F1 ATP synthase subunit A [K02108]
* atpF (HV560_02320): F0F1 ATP synthase subunit B [K02109]
* atpE (HV560_02325): F0F1 ATP synthase subunit C [K02110]
* ppa (HV560_03325): inorganic diphosphatase [K01507; EC 3.6.1.1]

Name of this pathway: Oxidative phosphorylation - Mannheimia pernigra 17CN0883
KEGG pathway mpeg00190
Class: Metabolism > Energy metabolism

Modules complete in this genome:
* Fumarate reductase, prokaryotes (M00150)
* F-type ATPase, prokaryotes and chloroplasts (M00157)
